Organism: Pisum sativum
Source: MapMan bin assignment (PLAZA 5.0)

Genes assigned to this bin (2):
- Psat7g094720
- Psat1g164200

MapMan bin: Cell cycle organisation > cell cycle control > cyclin-dependent regulation > cyclin-dependent protein kinase complex > catalytic component CDKA
Identifier: 13.1.1.2.1
Parent bin: Cell cycle organisation > cell cycle control > cyclin-dependent regulation > cyclin-dependent protein kinase complex
